Urea cycle in Apiotrichum porosum

Class: Nitrogen metabolism. Proteins placed by automatic annotation (unreviewed entries).

Sub-pathway: L-ornithine and urea from L-arginine
Step 1 of 1: arginase (EC 3.5.3.1). Genes: CAR1 (EHS24_003575, A0A427XEK7)
  L-arginine + H2O = urea + L-ornithine [RHEA:20569]
